A KEGG organism pathway
Organism: Capra hircus (goat) (Eukaryotes > Animals > Mammals > Artiodactyla)
Genes are placed on KEGG's reference pathway by orthology. The organism may not use every step.

[Interactions and regulation (reference wiring, genes placed by orthology)]
PAN2 binds PAN3.
PABPC4 group (PABPC4, PABPC5, PABPC4L, PABPC1, PABPC1L, 102183049 [PABPC], 108633285 [PABPC]) binds BTG1 group (BTG1, BTG4, BTG3, TOB1, BTG2, TOB2).
PABPC4 group activates PAN3 by binding.
PABPC4 group activates CNOT7/CNOT8.

[Genes]
PFKM (102186091): ATP-dependent 6-phosphofructokinase, muscle type [K00850; EC 2.7.1.11]
102187810: ATP-dependent 6-phosphofructokinase, liver type [K00850; EC 2.7.1.11]
PFKP (102190144): ATP-dependent 6-phosphofructokinase, platelet type [K00850; EC 2.7.1.11]
PNPT1 (102190136): polyribonucleotide nucleotidyltransferase 1, mitochondrial isoform X1 [K00962; EC 2.7.7.8]
PARN (102171479): poly(A)-specific ribonuclease PARN isoform X1 [K01148; EC 3.1.13.4]
PNLDC1 (102183329): poly(A)-specific ribonuclease PARN-like domain-containing protein 1 isoform X2 [K01148; EC 3.1.13.4]
ENO3 (102174691): beta-enolase isoform X1 [K01689; EC 4.2.1.11]
ENO1 (102175881): alpha-enolase isoform X1 [K01689; EC 4.2.1.11]
ENO2 (102190860): gamma-enolase [K01689; EC 4.2.1.11]
TENT4A (102172200): non-canonical poly(A) RNA polymerase PAPD7 isoform X1 [K03514; EC 2.7.7.19]
TENT4B (102177827): non-canonical poly(A) RNA polymerase PAPD5 isoform X1 [K03514; EC 2.7.7.19]
EXOSC9 (102187847): exosome complex component RRP45 [K03678]
EXOSC2 (102174401): exosome complex component RRP4 [K03679]
HSPA9 (102188849): stress-70 protein, mitochondrial [K04043]
HSPD1 (100861238): 60 kDa heat shock protein, mitochondrial [K04077; EC 5.6.1.7]
EXOSC1 (102171399): exosome complex component CSL4 [K07573]
CNOT4 (102189827): CCR4-NOT transcription complex subunit 4 isoform X1 [K10643; EC 2.3.2.27]
EXOSC4 (102171352): exosome complex component RRP41 [K11600]
PAN2 (102190587): PAB-dependent poly(A)-specific ribonuclease subunit PAN2 isoform X1 [K12571; EC 3.1.13.4]
PAN3 (102188509): PAB-dependent poly(A)-specific ribonuclease subunit 3 [K12572]
CNOT3 (102173460): CCR4-NOT transcription complex subunit 3 [K12580]
CNOT7 (100861077): CCR4-NOT transcription complex subunit 7/8 [K12581]
CNOT8 (102173086): CCR4-NOT transcription complex subunit 7/8 [K12581]
DCPS (102190586): m7GpppX diphosphatase isoform X1 [K12584; EC 3.6.1.59]
DIS3 (102179210): exosome complex exonuclease DIS3/RRP44 [K12585; EC 3.1.13.-]
EXOSC8 (102174040): exosome complex component RRP43 [K12586]
EXOSC6 (108637949): exosome complex component MTR3 [K12587]
EXOSC7 (102182644): exosome complex component RRP42 [K12589]
EXOSC5 (102171001): exosome complex component RRP46 [K12590]
EXOSC10 (102185945): exosome complex exonuclease RRP6 [K12591; EC 3.1.13.-]
C1D (102181605): exosome complex protein LRP1 [K12592]
MPHOSPH6 (102182161): M-phase phosphoprotein 6, animal type [K12593]
ZCCHC7 (102187134): protein AIR1/2 [K12597]
MTREX (102190356): superkiller viralicidic activity 2-like 2 [K12598; EC 5.6.2.6]
SKIC2 (102178026): helicase SKI2W [K12599; EC 5.6.2.6]
SKIC3 (102181388): superkiller protein 3 [K12600]
SKIC8 (102182447): WD repeat-containing protein 61 [K12602]
CNOT6 (102169374): CCR4-NOT transcription complex subunit 6 isoform X1 [K12603; EC 3.1.13.4]
CNOT6L (102191783): CCR4-NOT transcription complex subunit 6-like isoform X2 [K12603; EC 3.1.13.4]
CNOT1 (102176722): CCR4-NOT transcription complex subunit 1 [K12604]
CNOT2 (102191498): CCR4-NOT transcription complex subunit 2 [K12605]
CNOT9 (102176836): CCR4-NOT transcription complex subunit 9 [K12606]
CNOT10 (102177569): CCR4-NOT transcription complex subunit 10 [K12607]
DCP1A (102175534): mRNA-decapping enzyme 1A [K12610; EC 3.-.-.-]
DCP1B (102176865): mRNA-decapping enzyme 1B [K12611; EC 3.-.-.-]
DCP2 (102183421): m7GpppN-mRNA hydrolase isoform X1 [K12613; EC 3.6.1.62]
DDX6 (102170071): probable ATP-dependent RNA helicase DDX6 [K12614; EC 5.6.2.7]
EDC3 (102171279): enhancer of mRNA-decapping protein 3 [K12615]
EDC4 (102179875): enhancer of mRNA-decapping protein 4 [K12616]
PATL1 (102169891): DNA topoisomerase 2-associated protein PAT1 [K12617]
XRN1 (102178771): 5'-3' exoribonuclease 1 isoform X1 [K12618; EC 3.1.13.-]
XRN2 (102171526): 5'-3' exoribonuclease 2 isoform X1 [K12619; EC 3.1.13.-]
LSM1 (102187561): U6 snRNA-associated Sm-like protein LSm1 [K12620]
LSM2 (100861322): U6 snRNA-associated Sm-like protein LSm2 [K12621]
LSM3 (102190828): U6 snRNA-associated Sm-like protein LSm3 isoform X2 [K12622]
LSM4 (106502273): U6 snRNA-associated Sm-like protein LSm4 [K12623]
LSM5 (102171027): U6 snRNA-associated Sm-like protein LSm5 [K12624]
LSM6 (102175883): U6 snRNA-associated Sm-like protein LSm6 [K12625]
LSM7 (102178998): U6 snRNA-associated Sm-like protein LSm7 [K12626]
LSM8 (102168690): LSM8 homolog, U6 small nuclear RNA associated [K12627]
PABPC4 (102168232): polyadenylate-binding protein 4 isoform X1 [K13126]
PABPC5 (102168992): polyadenylate-binding protein 5 [K13126]
PABPC4L (102170808): polyadenylate-binding protein 4-like [K13126]
PABPC1 (102175779): polyadenylate-binding protein 1 isoform X1 [K13126]
102183049: polyadenylate-binding protein 1-like 2 [K13126]
PABPC1L (102184918): polyadenylate-binding protein 1-like [K13126]
108633285: polyadenylate-binding protein 1-like 2 [K13126]
DHX36 (102178949): ATP-dependent RNA helicase DHX36 [K14442; EC 5.6.2.6]
BTG1 (100861579): protein Tob/BTG [K14443]
BTG4 (102175142): protein Tob/BTG [K14443]
BTG3 (102176267): protein Tob/BTG [K14443]
TOB1 (102178391): protein Tob/BTG [K14443]
BTG2 (102187789): protein Tob/BTG [K14443]
TOB2 (102189933): protein Tob/BTG [K14443]
NUDT16 (102175719): U8 snoRNA-decapping enzyme isoform X1 [K16855; EC 3.6.1.62, 3.6.1.64]
DIS3L (102189039): DIS3-like exonuclease 1 [K18681; EC 3.1.13.-]

This pathway is RNA degradation - Capra hircus (goat).
KEGG pathway chx03018
Class: Genetic Information Processing > Folding, sorting and degradation

The correct processing, quality control and turnover of cellular RNA molecules are critical to many aspects in the expression of genetic information. In eukaryotes, two major pathways of mRNA decay exist and both pathways are initiated by poly(A) shortening of the mRNA. In the 5' to 3' pathway, this is followed by decapping which then permits the 5' to 3' exonucleolytic degradation of transcripts. In the 3' to 5' pathway, the exosome, a large multisubunit complex, plays a key role. The exosome exists in archaeal cells, too. In bacteria, endoribonuclease E, a key enzyme involved in RNA decay and processing, organizes a protein complex called degradosome. RNase E or R interacts with the phosphate-dependent exoribonuclease polynucleotide phosphorylase, DEAD-box helicases, and additional factors in the RNA-degrading complex.
